Galactose metabolism in Corynebacterium marinum DSM 44953

Class: Carbohydrate metabolism. Proteins placed by automatic annotation (unreviewed entries).

Member: UDP-glucose 4-epimerase (EC 5.1.3.2). Genes: galE (B840_07265, A0A0B6TWC2)
  UDP-alpha-D-glucose = UDP-alpha-D-galactose [RHEA:22168]
